RNA polymerase - Bizionia sp. M204
KEGG pathway bia03020
Organism: Bizionia sp. M204 (Prokaryotes > Bacteria > Bacteroidota > Bizionia)
Genes are placed on KEGG's reference pathway by orthology. The organism may not use every step.
Class: Genetic Information Processing > Transcription

Genes
  rpoB (GMA17_08675): DNA-directed RNA polymerase subunit beta [K03043; EC 2.7.7.6]
  rpoC (GMA17_08670): DNA-directed RNA polymerase subunit beta' [K03046; EC 2.7.7.6]
  GMA17_00840: DNA-directed RNA polymerase subunit alpha [K03040; EC 2.7.7.6]
